# Phytohormone action > signalling peptides > CRP (cysteine-rich-peptide) category > RALF/RALFL-peptide activity

Organism: Oryza brachyantha
Source: MapMan bin assignment (PLAZA 5.0)

Phytohormone action > signalling peptides > CRP (cysteine-rich-peptide) category > RALF/RALFL-peptide activity > RALF/RALFL-precursor polypeptide (7):
LOC102719867 OB03G26700 OB07G16060 OB07G16090 LOC121055764 LOC107305052 OB07G16080

Phytohormone action > signalling peptides > CRP (cysteine-rich-peptide) category > RALF/RALFL-peptide activity > RALF-peptide receptor (CrRLK1L) (13):
- LOC102702571 (probable receptor-like protein kinase At2g21480)
- LOC102705611 (probable receptor-like protein kinase At5g61350)
- LOC102706393 (probable receptor-like protein kinase At1g30570)
- LOC102707303 (probable receptor-like protein kinase At1g30570)
- LOC102710021 (receptor-like protein kinase FERONIA)
- LOC102716781 (receptor-like protein kinase FERONIA)
- LOC102720367 (receptor-like protein kinase HERK 1)
- LOC107304499 (receptor-like protein kinase HERK 1)
- LOC107305190 (probable receptor-like protein kinase At5g24010)
- OB0093G10050
- OB01G19780
- OB01G41250
- OB03G11860

Phytohormone action > signalling peptides > CRP (cysteine-rich-peptide) category > RALF/RALFL-peptide activity > receptor CrRLK1L chaperone (LLG) (4):
- LOC102700592 (GPI-anchored protein LLG1-like)
- LOC107304408 (GPI-anchored protein LLG1-like)
- OB04G24840
- OB09G12760

Identifier: 11.10.2.4
Parent bin: Phytohormone action > signalling peptides > CRP (cysteine-rich-peptide) category
Child terms with annotated genes: Phytohormone action > signalling peptides > CRP (cysteine-rich-peptide) category > RALF/RALFL-peptide activity > RALF/RALFL-precursor polypeptide (7); Phytohormone action > signalling peptides > CRP (cysteine-rich-peptide) category > RALF/RALFL-peptide activity > RALF-peptide receptor (CrRLK1L) (13); Phytohormone action > signalling peptides > CRP (cysteine-rich-peptide) category > RALF/RALFL-peptide activity > receptor CrRLK1L chaperone (LLG) (4)
